Central Metabolism in Caulobacter henricii CB4
Subsystem of EMBL GEMs Caulobacter henricii CB4, a genome-scale metabolic model of Caulobacter henricii CB4. It holds 3 reactions and 4 genes.
The model file names no subsystems; reactions are grouped by the subsystem or pathway that their identifiers have in BiGG, VMH, KEGG or MetaCyc, so a group may be only a fragment of its pathway.

1. Inositol 2-dehydrogenase (INS2D), EC 1.1.1.18
   Myo-Inositol + NAD+ → H+ + NADH + 2-Inosose  (cytosol)
   Genes: WP_084745962.1

2. 3-oxoacid CoA-transferase (Succinyl-CoA: acetoacetate) (OCOAT1), EC 2.8.3.5
   Acetoacetate + Succinyl-CoA → Acetoacetyl-CoA + Succinate  (cytosol)
   Genes: WP_062142834.1 or WP_062142837.1 or (WP_062142834.1 and WP_062142837.1)

3. Pyruvate,phosphate dikinase. (PPDK), EC 2.7.9.1
   ATP + Phosphate + Pyruvate → AMP + H+ + Phosphoenolpyruvate + Diphosphate  (cytosol)
   Genes: WP_062151485.1